Gut microbiome atlas model msp_1840: Nicotinate and nicotinamide metabolism
Organism: unclassified Clostridiales Family XIII. Incertae Sedis (metagenomic species pangenome msp_1840)
11 reactions.
The model file names no subsystems; reactions are grouped by the subsystem or pathway that their identifiers have in BiGG, VMH, KEGG or MetaCyc, so a group may be only a fragment of its pathway.

- ATP + Nicotinamide ribonucleotide <-> NAD + PPi in the cytosol. ATP:nicotinamide-nucleotide adenylyltransferase (EC 2.7.7.1, 2.7.7.18), no gene assigned.
- H2O + Nicotinamide ribonucleotide -> NH3 + Nicotinate ribonucleotide in the cytosol. Nicotinamide-D-ribonucleotide amidohydrolase (EC 3.5.1.42), no gene assigned.
- PPi + Nicotinate ribonucleotide <-> H+ + PRPP + Niacin in the cytosol. Nicotinate D-ribonucleotide:pyrophosphate phosphoribosyltransferase (EC 2.4.2.11), no gene assigned.
- Phosphate + Nicotinate D-ribonucleoside <-> Niacin + Ribose 1-phosphate in the cytosol. Nicotinate D-ribonucleoside:orthophosphate ribosyltransferase (EC 2.4.2.1), no gene assigned.
- Phosphate + N-Ribosylnicotinamide <-> Nicotinamide + Ribose 1-phosphate in the cytosol. N-Ribosylnicotinamide:orthophosphate ribosyltransferase (EC 2.4.2.1), no gene assigned.
- H2O + Nicotinamide -> NH3 + Niacin in the cytosol. Nicotinamide amidohydrolase (EC 3.5.1.19), no gene assigned.
- ATP + Nicotinate ribonucleotide <-> PPi + Deamido-NAD in the cytosol. ATP:nicotinamide-nucleotide adenylyltransferase (EC 2.7.7.1, 2.7.7.18), no gene assigned.
- ATP + NH3 + Deamido-NAD -> NAD + PPi + AMP in the cytosol. Deamino-NAD+:ammonia ligase (AMP-forming) (EC 6.3.1.5), no gene assigned.
- H2O + Nicotinate ribonucleotide -> Phosphate + H+ + Nicotinate D-ribonucleoside in the cytosol. Nicotinate D-ribonucleotide phosphohydrolase (EC 3.1.3.5), no gene assigned.
- H2O + Nicotinamide ribonucleotide -> Phosphate + H+ + N-Ribosylnicotinamide in the cytosol. Nicotinamide ribonucleotide phosphohydrolase (EC 3.1.3.5), no gene assigned.
- H2O + N-Ribosylnicotinamide -> H+ + D-Ribose + Nicotinamide in the cytosol. N-Ribosylnicotinamide ribohydrolase (EC 3.2.2.1), no gene assigned.